Organism: Legionella adelaidensis. Proteins placed by automatic annotation (unreviewed entries).

Member: 4-hydroxybenzoate polyprenyltransferase (EC 2.5.1.39). Genes: ubiA (Lade_0877, A0A0W0R597)
  all-trans-octaprenyl diphosphate + 4-hydroxybenzoate = 4-hydroxy-3-(all-trans-octaprenyl)benzoate + diphosphate [RHEA:27782]
Member: 2-methoxy-6-polyprenyl-1,4-benzoquinol methylase (EC 2.1.1.201); demethylmenaquinone methyltransferase (EC 2.1.1.163). Genes: ubiE (Lade_1922, A0A0W0R0K3)
  a 2-methoxy-6-(all-trans-polyprenyl)benzene-1,4-diol + S-adenosyl-L-methionine = a 5-methoxy-2-methyl-3-(all-trans-polyprenyl)benzene-1,4-diol + S-adenosyl-L-homocysteine + H(+) [RHEA:28286]
  a 2-demethylmenaquinol + S-adenosyl-L-methionine = a menaquinol + S-adenosyl-L-homocysteine + H(+) [RHEA:42640]
Member: 3-demethylubiquinol 3-O-methyltransferase (EC 2.1.1.64); 2-polyprenyl-6-hydroxyphenol methylase (EC 2.1.1.222). Genes: ubiG (Lade_0618, A0A0W0R4G8)
  a 3-demethylubiquinol + S-adenosyl-L-methionine = a ubiquinol + S-adenosyl-L-homocysteine + H(+) [RHEA:44380]
  a 3-(all-trans-polyprenyl)benzene-1,2-diol + S-adenosyl-L-methionine = a 2-methoxy-6-(all-trans-polyprenyl)phenol + S-adenosyl-L-homocysteine + H(+) [RHEA:31411]
Member: 3-demethoxyubiquinol 3-hydroxylase (EC 1.14.99.60). Genes: coq7 (Lade_2163, A0A0W0R1D9)
  a 5-methoxy-2-methyl-3-(all-trans-polyprenyl)benzene-1,4-diol + AH2 + O2 = a 3-demethylubiquinol + A + H2O [RHEA:50908]
Other members. Genes: ubiB (Lade_1924, A0A0W0R0M9), ubiJ (Lade_1923, A0A0W0R0Q5), ubiH_1 (Lade_2069, A0A0W0R128), ubiH_2 (Lade_2070, A0A0W0R140), ubiK (Lade_1208, A0A0W0R639)

Pathway: ubiquinone biosynthesis (cofactor biosynthesis) in Legionella adelaidensis.
